One subsystem of iMK735 (YeastsModels), a genome-scale metabolic model of Yarrowia lipolytica CLIB122: 38 reactions and 29 genes.

- S Adenosyl L methionine + H -> S Adenosylmethioninamine + CO2 in the cytosol. adenosylmethionine decarboxylase (EC 4.1.1.50), encoded by YALI0D07535g.
- S Adenosylmethioninamine + Putrescine -> 5 Methylthioadenosine + H + Spermidine in the cytosol. spermidine synthase (EC 2.5.1.16), encoded by YALI0E33143g.
- H2O [cytosol] + Spermidine [cytosol] + Ubiquinone 6 [mitochondria] -> 1 3 Diaminopropane [cytosol] + 4 Aminobutanal [cytosol] + Ubiquinol 6 [mitochondria]. deoxyhypusine synthase cytosolicmitochondrial (EC 1.5.99.6), no gene assigned.
- S Adenosylmethioninamine + Spermidine -> 5 Methylthioadenosine + H + Spermine in the cytosol. spermine synthase (EC 2.5.1.22), encoded by YALI0E04763g.
- 4 Guanidinobutanamide + H2O -> 4 Guanidinobutanoate + Ammonium in the cytosol. amidase (EC 3.5.1.4), encoded by YALI0E11847g and YALI0E34771g and YALI0F16401g.
- L Arginine + ATP + tRNA Arg R -> AMP + L Arginyl tRNA Arg + Diphosphate in the mitochondria. Arginyl tRNA synthetase mitochondrial (EC 6.1.1.19), encoded by YALI0E17985g.
- 2 ATP + L Glutamine + H2O + Bicarbonate -> 2 ADP + Carbamoyl phosphate + L Glutamate + 2 H + Phosphate in the cytosol. carbamoyl phosphate synthase glutamine hydrolysing (EC 6.3.5.5), encoded by YALI0C23969g and YALI0D07370g and YALI0E09493g.
- Carbamoyl phosphate + Ornithine -> L Citrulline + H + Phosphate in the cytosol. ornithine carbamoyltransferase irreversible (EC 2.1.3.3), encoded by YALI0D14894g.
- L Aspartate + ATP + L Citrulline <-> AMP + N omega L Arginino succinate + H + Diphosphate in the cytosol. argininosuccinate synthase reversible (EC 6.3.4.5), no gene assigned.
- N omega L Arginino succinate <-> L Arginine + Fumarate in the cytosol. argininosuccinate lyase (EC 4.3.2.1), encoded by YALI0D26367g.
- L Arginine + H2O -> Ornithine + Urea in the cytosol. arginase (EC 3.5.3.1), encoded by YALI0E07535g.
- H + Ornithine -> CO2 + Putrescine in the cytosol. Ornithine Decarboxylase (EC 4.1.1.17), encoded by YALI0B11330g.
- 2 Oxoglutarate + Ornithine -> L Glutamate + L Glutamate 5 semialdehyde in the cytosol. ornithine transaminase (EC 2.6.1.13), encoded by YALI0C04433g.
- L Glutamate 5 semialdehyde <-> 1 Pyrroline 5 carboxylate + H + H2O in the cytosol. L glutamate 5 semialdehyde dehydratase reversible, no gene assigned.
- 1 Pyrroline 5 carboxylate + 2 H + Nicotinamide adenine dinucleotide phosphate reduced -> NADP+ + L Proline in the cytosol. pyrroline 5 carboxylate reductase (EC 1.5.1.2), encoded by YALI0B14399g.
- ATP + L Proline + tRNA Pro R -> AMP + Diphosphate + L Prolyl tRNA Pro in the cytosol. Prolyl tRNA synthetase (EC 6.1.1.15), encoded by (YALI0D15620g) or (YALI0E05027g).
- ATP + L Glutamate -> ADP + L Glutamate 5 phosphate in the cytosol. glutamate 5 kinase (EC 2.7.2.11), encoded by YALI0A19206g.
- L Glutamate 5 phosphate + H + Nicotinamide adenine dinucleotide phosphate reduced -> L Glutamate 5 semialdehyde + NADP+ + Phosphate in the cytosol. glutamate 5 semialdehyde dehydrogenase (EC 1.2.1.41), encoded by YALI0E30481g.
- L Glutamate 5 phosphate + H + Nicotinamide adenine dinucleotide reduced -> L Glutamate 5 semialdehyde + NAD+ + Phosphate in the cytosol. glutamate 5 semialdehyde dehydrogenase (EC 1.2.1.41), encoded by YALI0E30481g.
- L Arginine + ATP + tRNA Arg R -> AMP + L Arginyl tRNA Arg + Diphosphate in the cytosol. Arginyl tRNA synthetase (EC 6.1.1.19), encoded by YALI0E17985g.
- 2 ATP + L Glutamine + H2O + Bicarbonate -> 2 ADP + Carbamoyl phosphate + L Glutamate + 2 H + Phosphate in the nucleus. carbamoyl phosphate synthase glutamine hydrolysing nuclear (EC 6.3.5.5), encoded by YALI0E09493g.
- 2 Oxoglutarate + L erythro 4 Hydroxyglutamate -> 4 Hydroxy 2 oxoglutarate + L Glutamate in the cytosol. L erythro 4 Hydroxyglutamate2 oxoglutarate aminotransferase (EC 2.6.1.1), encoded by YALI0B02178g and YALI0F29337g.
- 2 Oxoglutarate + L erythro 4 Hydroxyglutamate -> 4 Hydroxy 2 oxoglutarate + L Glutamate in the peroxisome. L erythro 4 Hydroxyglutamate2 oxoglutarate aminotransferase peroxisomal (EC 2.6.1.1), encoded by YALI0B02178g and YALI0F29337g.
- L Glutamate 5 semialdehyde <-> 1 Pyrroline 5 carboxylate + H + H2O in the mitochondria. L glutamate 5 semialdehyde dehydratase reversible mitochondrial, no gene assigned.
- L 1 Pyrroline 3 hydroxy 5 carboxylate + 2 H + Nicotinamide adenine dinucleotide reduced -> trans 4 Hydroxy L proline + NAD+ in the cytosol. L hydroxyproline reductase NAD (EC 1.5.1.2), encoded by YALI0A02541g.
- L 1 Pyrroline 3 hydroxy 5 carboxylate + 2 H + Nicotinamide adenine dinucleotide phosphate reduced -> trans 4 Hydroxy L proline + NADP+ in the cytosol. L hydroxyproline reductase NADP (EC 1.5.1.2), encoded by YALI0B14399g.
- trans 4 Hydroxy L proline + NAD+ -> L 1 Pyrroline 3 hydroxy 5 carboxylate + 2 H + Nicotinamide adenine dinucleotide reduced in the mitochondria. L hydroxyproline dehydrogenase NAD mitochondrial (EC 1.2.1.88), encoded by YALI0B09647g.
- L 1 Pyrroline 3 hydroxy 5 carboxylate + 2 H2O + NAD+ -> L erythro 4 Hydroxyglutamate + H + Nicotinamide adenine dinucleotide reduced in the mitochondria. L 1 pyrroline 3 hydroxy 5 carboxylate dehydrogenase (EC 1.5.1.12), encoded by YALI0B09647g.
- L 4 Hydroxyglutamate semialdehyde + H2O + NAD+ <-> L erythro 4 Hydroxyglutamate + 2 H + Nicotinamide adenine dinucleotide reduced in the mitochondria. L 4 hydroxyglutamate semialdehyde dehydrogenase mitochondrial (EC 1.5.1.12), encoded by YALI0B09647g.
- 2 Oxoglutarate + L erythro 4 Hydroxyglutamate -> 4 Hydroxy 2 oxoglutarate + L Glutamate in the mitochondria. L erythro 4 Hydroxyglutamate2 oxoglutarate aminotransferase mitochondrial (EC 2.6.1.1), encoded by YALI0B02178g and YALI0F29337g.
- Acetyl CoA + L Glutamate -> N Acetyl L glutamate + CoA + H in the mitochondria. N acteylglutamate synthase mitochondrial (EC 2.3.1.1), encoded by YALI0B16390g.
- N Acetyl L glutamate + ATP -> N Acetyl L glutamyl 5 phosphate + ADP in the mitochondria. acetylglutamate kinase mitochondrial (EC 2.7.2.8), encoded by YALI0B17666g.
- N Acetyl L glutamyl 5 phosphate + H + Nicotinamide adenine dinucleotide phosphate reduced -> N Acetyl L glutamate 5 semialdehyde + NADP+ + Phosphate in the mitochondria. N acetyl g glutamyl phosphate reductase irreversible mitochondrial (EC 1.2.1.38), encoded by YALI0B17666g.
- N Acetyl L glutamate 5 semialdehyde + L Glutamate -> N2 Acetyl L ornithine + 2 Oxoglutarate in the mitochondria. acteylornithine transaminase irreversible mitochondrial (EC 2.6.1.11), encoded by YALI0D22847g.
- N2 Acetyl L ornithine + L Glutamate -> N Acetyl L glutamate + Ornithine in the mitochondria. ornithine transacetylase irreversible mitochondrial (EC 2.3.1.35), encoded by YALI0E13057g.
- L 1 Pyrroline 3 hydroxy 5 carboxylate + H + H2O <-> L 4 Hydroxyglutamate semialdehyde in the mitochondria. L 1 Pyrroline 3 hydroxy 5 carboxylate spontaneous conversion to L 4 Hydroxyglutamate semialdehyde mitochondrial, no gene assigned.
- trans 4 Hydroxy L proline + NADP+ -> L 1 Pyrroline 3 hydroxy 5 carboxylate + 2 H + Nicotinamide adenine dinucleotide phosphate reduced in the mitochondria. L hydroxyproline dehydrogenase NADP mitochondrial (EC 1.2.1.88), encoded by YALI0B09647g.
- NAD+ + L Proline -> 1 Pyrroline 5 carboxylate + 2 H + Nicotinamide adenine dinucleotide reduced in the mitochondria. proline oxidase NAD mitochondrial (EC 1.5.1.2, 1.5.99.8), encoded by YALI0B09625g.

Genes: YALI0B09647g, YALI0B17666g, YALI0B16390g, YALI0D22847g, YALI0D07535g, YALI0E11847g, YALI0E34771g, YALI0F16401g, YALI0E07535g, YALI0D26367g, YALI0E17985g, YALI0C23969g, YALI0D07370g, YALI0E09493g, YALI0B02178g, YALI0F29337g, YALI0E30481g, YALI0A19206g, YALI0A02541g, YALI0B14399g, YALI0D14894g, YALI0B11330g, YALI0C04433g, YALI0E13057g, YALI0B09625g, YALI0D15620g, YALI0E05027g, YALI0E33143g, YALI0E04763g

Subsystem: Arginine and Proline Metabolism